# Protein biosynthesis > ribosome biogenesis > rRNA biosynthesis > rRNA transcription

Organism: Oropetium thomaeum
Source: MapMan bin assignment (PLAZA 5.0)

Protein biosynthesis > ribosome biogenesis > rRNA biosynthesis > rRNA transcription > rDNA chromatin transcription factor (NCL) (2):
Ot_Chr1_g19910, Ot_Chr9_g14039

Protein biosynthesis > ribosome biogenesis > rRNA biosynthesis > rRNA transcription > rDNA transcriptional regulator (MAS2) (1):
Ot_Chr2_g05689

Identifier: 17.1.1.1
Parent bin: Protein biosynthesis > ribosome biogenesis > rRNA biosynthesis
Child terms with annotated genes: Protein biosynthesis > ribosome biogenesis > rRNA biosynthesis > rRNA transcription > rDNA chromatin transcription factor (NCL) (2); Protein biosynthesis > ribosome biogenesis > rRNA biosynthesis > rRNA transcription > rDNA transcriptional regulator (MAS2) (1)
